MapMan bin: Protein modification > lipidation > Cys-linked prenylation > type-I protein prenyltransferase heterodimer > subunit beta
Species: Magnolia biondii
Database: MapMan bin assignment (PLAZA 5.0)
Identifier: 18.3.2.1.2
Parent bin: Protein modification > lipidation > Cys-linked prenylation > type-I protein prenyltransferase heterodimer

Genes assigned to this bin (3):
- MBI05_g22898_MAGBIO
- MBI05_g44084_MAGBIO
- MBI16_g40725_MAGBIO
